A KEGG organism pathway
Organism: Pseudomonas plecoglossicida (Prokaryotes > Bacteria > other Gammaproteobacteria > Pseudomonas)
Derived from the reference map by orthology, which does not show that the pathway is active here.

Genes
* RK21_00364: endonuclease III [K10773; EC 3.2.2.-, 4.2.99.18]
* RK21_00291: uracil-DNA glycosylase [K03648; EC 3.2.2.27]
* RK21_04740: A/G-specific adenine glycosylase [K03575; EC 3.2.2.31]
* RK21_05725: 3-methyladenine DNA glycosylase [K03652; EC 3.2.2.21]
* RK21_05391: formamidopyrimidine-DNA glycosylase [K10563; EC 3.2.2.23, 4.2.99.18]
* RK21_04307: DNA-3-methyladenine glycosylase II [K01247; EC 3.2.2.21]
* RK21_01790: alcohol dehydrogenase [K01247; EC 3.2.2.21]
* RK21_05148: DNA-3-methyladenine glycosylase I [K01246; EC 3.2.2.20]
* RK21_02577: exodeoxyribonuclease III [K01142; EC 3.1.11.2]
* RK21_01628: exonuclease III [K01142; EC 3.1.11.2]
* RK21_04926: exodeoxyribonuclease III [K01142; EC 3.1.11.2]
* RK21_05211: DNA polymerase I [K02335; EC 2.7.7.7]
* RK21_03879: single-stranded-DNA-specific exonuclease RecJ [K07462; EC 3.1.-.-]
* RK21_05557: NAD-dependent DNA ligase LigB [K01972; EC 6.5.1.2]
* RK21_00834: NAD-dependent DNA ligase LigA [K01972; EC 6.5.1.2]

The pathway described above: Base excision repair - Pseudomonas plecoglossicida
KEGG pathway ppj03410
Class: Genetic Information Processing > Replication and repair

Base excision repair (BER) is the predominant DNA damage repair pathway for the processing of small base lesions, derived from oxidation and alkylation damages. BER is normally defined as DNA repair initiated by lesion-specific DNA glycosylases and completed by either of the two sub-pathways: short-patch BER where only one nucleotide is replaced and long-patch BER where 2-13 nucleotides are replaced. Each sub-pathway of BER relies on the formation of protein complexes that assemble at the site of the DNA lesion and facilitate repair in a coordinated fashion. This process of complex formation appears to provide an increase in specificity and efficiency to the BER pathway, thereby facilitating the maintenance of genome integrity by preventing the accumulation of highly toxic repair intermediates.
